Organism: Mus musculus (translated from human by orthology)
Evidence: text mining, prediction, high-throughput screens or automatic expansion of pathway diagrams; not curated as such by hand

Text-mined or predicted regulation:
1. Cebpb (CCAAT/enhancer-binding protein beta) induces transcription of [this gene product] [ExTRI, GEREDB; PMID 17278103]
2. Jun (Transcription factor Jun) induces transcription of [this gene product] [ExTRI, GEREDB; PMID 17278103]
3. Jund (Transcription factor JunD) induces transcription of [this gene product] [GEREDB; PMID 17278103]
4. Sp1 induces transcription of [this gene product] [ExTRI; PMID 17278103]
5. Sp3 (Transcription factor Sp3) induces transcription of [this gene product] [ExTRI, GEREDB; PMID 17278103]
6. Transcription factors without a cited paper, each regulates transcription of [this gene product]: Bcl11a, Ebf1, Irf4, Nfkb1, Rad21, Smc3, Spi1, Tcf12, Zeb1 [ENCODE-distal]; Ctcf [ENCODE-distal, PAZAR, DoRothEA confidence D]; Egr1, Ets1, Hnf4a, Mitf [PAZAR, DoRothEA confidence D]; Foxa1, Tfap2c [ARACNe-GTEx, PAZAR, DoRothEA confidence D]

Target: Lypd3
Identifier: Q91YK8
Protein name: Ly6/PLAUR domain-containing protein 3